Path2Models BMID000000140310: Butirosin and neomycin biosynthesis
Organism: Herpetosiphon aurantiacus (strain ATCC 23779 / DSM 785)
3 reactions and 7 genes.
The model assigns no subsystems; reactions are grouped by the KEGG pathway of their KEGG reaction, so a group may be only a fragment of its pathway. Arrows are two-way because the pipeline did not curate directions.

- H(+) + beta-D-glucose 6-phosphate(2-) + ADP ⇌ ATP + D-glucopyranose in the intracellular. ATP:D-glucose 6-phosphotransferase (EC 2.7.1.1, 2.7.1.2), encoded by Haur_1078 or Haur_3188.
- 2 H(+) + flavin mononucleotide + NADPH ⇌ FMNH2 + NADP(+) in the intracellular. FMNH2:NADP+ oxidoreductase (EC 1.5.1.-, 1.5.1.29, 1.5.1.38, 1.5.1.39), encoded by Haur_2790 or MetaCyc_GHYA_1692_MONOMER or MetaCyc_GHYA_2821_MONOMER.
- 2 H(+) + NADH(2-) + flavin mononucleotide ⇌ FMNH2 + NAD(+) in the intracellular. FMNH2:NAD+ oxidoreductase (EC 1.5.1.-, 1.5.1.29, 1.5.1.39, 1.5.1.41, 1.5.1.42), encoded by Haur_2790 or MetaCyc_GHYA_499_MONOMER or MetaCyc_GHYA_595_MONOMER.

Genes: Haur_1078, Haur_3188, Haur_2790, MetaCyc_GHYA_1692_MONOMER, MetaCyc_GHYA_2821_MONOMER, MetaCyc_GHYA_499_MONOMER, MetaCyc_GHYA_595_MONOMER